L-phenylalanine biosynthesis in Acinetobacter gandensis

Class: Amino-acid biosynthesis. Proteins placed by automatic annotation (unreviewed entries).

Sub-pathway: phenylpyruvate from prephenate
Step 1 of 1: prephenate dehydratase (EC 4.2.1.51); chorismate mutase (EC 5.4.99.5). Genes: A9J31_13435 (A0A1A7RC51)
  prephenate + H(+) = 3-phenylpyruvate + CO2 + H2O [RHEA:21648]
  chorismate = prephenate [RHEA:13897]
